Organism: Petunia axillaris
Source: PlantRegMap
Method: promoter scan with the factor's binding motif, no further support

Genes with the motif in their promoter (627):
Peaxi162Scf00001g00004, Peaxi162Scf00001g00054, Peaxi162Scf00001g00254, Peaxi162Scf00001g00262, Peaxi162Scf00001g00263, Peaxi162Scf00001g00347, Peaxi162Scf00001g00371, Peaxi162Scf00001g00434, Peaxi162Scf00001g04919, Peaxi162Scf00001g10213, Peaxi162Scf00002g00043, Peaxi162Scf00002g00815, Peaxi162Scf00002g05421, Peaxi162Scf00003g00154, Peaxi162Scf00003g00813, Peaxi162Scf00003g01343, Peaxi162Scf00003g01811, Peaxi162Scf00003g02634, Peaxi162Scf00003g03237, Peaxi162Scf00003g05358, Peaxi162Scf00003g05391, Peaxi162Scf00003t00282, Peaxi162Scf00004g00187, Peaxi162Scf00004g00318, Peaxi162Scf00005g00612,
Peaxi162Scf00006g00088, Peaxi162Scf00006g00323, Peaxi162Scf00006g02914, Peaxi162Scf00007g00125, Peaxi162Scf00007g01226, Peaxi162Scf00007g01347, Peaxi162Scf00007g02848, Peaxi162Scf00008g00438, Peaxi162Scf00008g00817, Peaxi162Scf00009g00624, Peaxi162Scf00009g02317, Peaxi162Scf00011g00138, Peaxi162Scf00011g00432, Peaxi162Scf00011g01123, Peaxi162Scf00013g00069, Peaxi162Scf00013g00627, Peaxi162Scf00013g00935, Peaxi162Scf00013g03332, Peaxi162Scf00013t00341, Peaxi162Scf00015g00128, Peaxi162Scf00015g00135, Peaxi162Scf00015g00410, Peaxi162Scf00015g00843, Peaxi162Scf00015g01034, Peaxi162Scf00015g01043,
Peaxi162Scf00015g02410, Peaxi162Scf00015g02513, Peaxi162Scf00016g00034, Peaxi162Scf00016g00211, Peaxi162Scf00016g00259, Peaxi162Scf00016g00739, Peaxi162Scf00016g00832, Peaxi162Scf00016g01731, Peaxi162Scf00016g01823, Peaxi162Scf00016g02533, Peaxi162Scf00016g02737, Peaxi162Scf00017g00044, Peaxi162Scf00017g00072, Peaxi162Scf00017g00319, Peaxi162Scf00017g00320, Peaxi162Scf00017g00613, Peaxi162Scf00017g02914, Peaxi162Scf00017g03031, Peaxi162Scf00017g03137, Peaxi162Scf00018t00271, Peaxi162Scf00019g00201, Peaxi162Scf00020g00025, Peaxi162Scf00020g00113, Peaxi162Scf00020g00194, Peaxi162Scf00020g00726,
Peaxi162Scf00020g00731, Peaxi162Scf00021g00205, Peaxi162Scf00024g01820, Peaxi162Scf00025g01520, Peaxi162Scf00025g02821, Peaxi162Scf00026g00914, Peaxi162Scf00026t00221, Peaxi162Scf00028g00415, Peaxi162Scf00028g00419, Peaxi162Scf00033g00251, Peaxi162Scf00033g00307, Peaxi162Scf00033t00112, Peaxi162Scf00034g00147, Peaxi162Scf00035g00149, Peaxi162Scf00035g02217, Peaxi162Scf00037g00014, Peaxi162Scf00037g00191, Peaxi162Scf00037g01816, Peaxi162Scf00038g00043, Peaxi162Scf00038g00063, Peaxi162Scf00038g00131, Peaxi162Scf00038g00179, Peaxi162Scf00038g00222, Peaxi162Scf00038g01234, Peaxi162Scf00038g01518,
Peaxi162Scf00038g02225, Peaxi162Scf00038g02253, Peaxi162Scf00038g02414, Peaxi162Scf00039g00429, Peaxi162Scf00040g00031, Peaxi162Scf00040g00314, Peaxi162Scf00040g00416, Peaxi162Scf00045g00034, Peaxi162Scf00045g00729, Peaxi162Scf00045g01230, Peaxi162Scf00045g01930, Peaxi162Scf00045g01932, Peaxi162Scf00045g01945, Peaxi162Scf00045g02114, Peaxi162Scf00045g02238, Peaxi162Scf00045g02432, Peaxi162Scf00047g01420, Peaxi162Scf00047g01532, Peaxi162Scf00049g00231, Peaxi162Scf00051g00001, Peaxi162Scf00051g00105, Peaxi162Scf00051g00207, Peaxi162Scf00052g01813, Peaxi162Scf00053g02216, Peaxi162Scf00056g00015,
Peaxi162Scf00057g00141, Peaxi162Scf00057g00209, Peaxi162Scf00057g00229, Peaxi162Scf00057g02124, Peaxi162Scf00060g00124, Peaxi162Scf00061g00093, Peaxi162Scf00062g00418, Peaxi162Scf00063g02323, Peaxi162Scf00064g00002, Peaxi162Scf00064g00629, Peaxi162Scf00064g00911, Peaxi162Scf00064g01121, Peaxi162Scf00064g01327, Peaxi162Scf00065g00323, Peaxi162Scf00065g01016, Peaxi162Scf00066g00134, Peaxi162Scf00066g00224, Peaxi162Scf00066g00427, Peaxi162Scf00067g00252, Peaxi162Scf00069g01339, Peaxi162Scf00069g01431, Peaxi162Scf00069g02023, Peaxi162Scf00071g00258, Peaxi162Scf00071g00537, Peaxi162Scf00071g00541,
Peaxi162Scf00071g00941, Peaxi162Scf00073g00173, Peaxi162Scf00073g02032, Peaxi162Scf00074g01024, Peaxi162Scf00074g01143, Peaxi162Scf00075g00031, Peaxi162Scf00075g01928, Peaxi162Scf00078g00038, Peaxi162Scf00078g01021, Peaxi162Scf00078g01232, Peaxi162Scf00079g00194, Peaxi162Scf00079g00616, Peaxi162Scf00080g00202, Peaxi162Scf00081g01710, Peaxi162Scf00082g10217, Peaxi162Scf00083g00204, Peaxi162Scf00083g00716, Peaxi162Scf00083g01924, Peaxi162Scf00084g00314, Peaxi162Scf00084g00519, Peaxi162Scf00085g00530, Peaxi162Scf00086g00125, Peaxi162Scf00087g00044, Peaxi162Scf00087g00149, Peaxi162Scf00087g00814,
Peaxi162Scf00088g00616, Peaxi162Scf00088g01226, Peaxi162Scf00089g00842, Peaxi162Scf00090g02114, Peaxi162Scf00094g00045, Peaxi162Scf00094g01715, Peaxi162Scf00094g01810, Peaxi162Scf00094g02018, Peaxi162Scf00095g00912, Peaxi162Scf00098g00147, Peaxi162Scf00100g00724, Peaxi162Scf00101g00138, Peaxi162Scf00102g00169, Peaxi162Scf00102g00927, Peaxi162Scf00102g00932, Peaxi162Scf00104g01210, Peaxi162Scf00105g00077, Peaxi162Scf00106g00018, Peaxi162Scf00108g00115, Peaxi162Scf00108g00912, Peaxi162Scf00110g01110, Peaxi162Scf00111g01017, Peaxi162Scf00112g01217, Peaxi162Scf00112g01717, Peaxi162Scf00114g00029,
Peaxi162Scf00117g00315, Peaxi162Scf00122g00048, Peaxi162Scf00122g00723, Peaxi162Scf00125g00122, Peaxi162Scf00126g00237, Peaxi162Scf00128g00447, Peaxi162Scf00128g01137, Peaxi162Scf00128g01713, Peaxi162Scf00129g00539, Peaxi162Scf00129g01327, Peaxi162Scf00129g01663, Peaxi162Scf00131g01118, Peaxi162Scf00133g00055, Peaxi162Scf00134g00137, Peaxi162Scf00135g00111, Peaxi162Scf00135g00213, Peaxi162Scf00136g01213, Peaxi162Scf00139g00819, Peaxi162Scf00139g00821, Peaxi162Scf00140g00066, Peaxi162Scf00140g00812, Peaxi162Scf00141g00339, Peaxi162Scf00141g00717, Peaxi162Scf00141g01224, Peaxi162Scf00151g00052,
Peaxi162Scf00151g00610, Peaxi162Scf00152g00012, Peaxi162Scf00152g00329, Peaxi162Scf00152g01220, Peaxi162Scf00153g00091, Peaxi162Scf00153g10115, Peaxi162Scf00156g01113, Peaxi162Scf00157t00021, Peaxi162Scf00158g00103, Peaxi162Scf00158g00224, Peaxi162Scf00159g00034, Peaxi162Scf00159g01021, Peaxi162Scf00161g00914, Peaxi162Scf00161g01639, Peaxi162Scf00163g00009, Peaxi162Scf00164g00117, Peaxi162Scf00165g01320, Peaxi162Scf00166g01037, Peaxi162Scf00167g01120, Peaxi162Scf00168g01522, Peaxi162Scf00169g01812, Peaxi162Scf00170g00124, Peaxi162Scf00171g00034, Peaxi162Scf00171g00094, Peaxi162Scf00171g00106,
Peaxi162Scf00171g00246, Peaxi162Scf00171g00621, Peaxi162Scf00171g00631, Peaxi162Scf00174g00073, Peaxi162Scf00175g00320, Peaxi162Scf00177g00417, Peaxi162Scf00177g00512, Peaxi162Scf00178g00132, Peaxi162Scf00180g00519, Peaxi162Scf00182g00009, Peaxi162Scf00184g00055, Peaxi162Scf00185g00131, Peaxi162Scf00187g00126, Peaxi162Scf00188g00134, Peaxi162Scf00189g00129, Peaxi162Scf00189g00133, Peaxi162Scf00189g00319, Peaxi162Scf00193g00044, Peaxi162Scf00194g00014, Peaxi162Scf00197g00026, Peaxi162Scf00197g00052, Peaxi162Scf00198g00089, Peaxi162Scf00198g00124, Peaxi162Scf00202g00089, Peaxi162Scf00207g01241,
Peaxi162Scf00207g01546, Peaxi162Scf00208g00173, Peaxi162Scf00209g00016, Peaxi162Scf00209g00021, Peaxi162Scf00209g00516, Peaxi162Scf00214g01313, Peaxi162Scf00216g01426, Peaxi162Scf00217t00021, Peaxi162Scf00222g00246, Peaxi162Scf00222g00427, Peaxi162Scf00223g01015, Peaxi162Scf00223g01514, Peaxi162Scf00224g00034, Peaxi162Scf00225g00128, Peaxi162Scf00226g00716, Peaxi162Scf00231g00328, Peaxi162Scf00231g01114, Peaxi162Scf00232g00030, Peaxi162Scf00232g00419, Peaxi162Scf00232g00910, Peaxi162Scf00235g00317, Peaxi162Scf00235g00418, Peaxi162Scf00237g00002, Peaxi162Scf00241g00079, Peaxi162Scf00243g00023,
Peaxi162Scf00245g00117, Peaxi162Scf00249g00062, Peaxi162Scf00249g00068, Peaxi162Scf00253g01410, Peaxi162Scf00256g00815, Peaxi162Scf00258g00431, Peaxi162Scf00258g00720, Peaxi162Scf00258g00923, Peaxi162Scf00259g00009, Peaxi162Scf00259g00084, Peaxi162Scf00262g00025, Peaxi162Scf00263g00004, Peaxi162Scf00263g00227, Peaxi162Scf00264g00415, Peaxi162Scf00265g00015, Peaxi162Scf00268g00069, Peaxi162Scf00268g00079, Peaxi162Scf00270g00317, Peaxi162Scf00271g00832, Peaxi162Scf00273g00320, Peaxi162Scf00274g00351, Peaxi162Scf00274g00446, Peaxi162Scf00274g00452, Peaxi162Scf00274g00842, Peaxi162Scf00275g00215,
Peaxi162Scf00282g00062, Peaxi162Scf00282g00715, Peaxi162Scf00284g00131, Peaxi162Scf00284g00819, Peaxi162Scf00286g00726, Peaxi162Scf00286g00941, Peaxi162Scf00288g00005, Peaxi162Scf00288g00006, Peaxi162Scf00294g00005, Peaxi162Scf00297g00086, Peaxi162Scf00297g00109, Peaxi162Scf00297g00213, Peaxi162Scf00300g00087, Peaxi162Scf00300g00827, Peaxi162Scf00301t00131, Peaxi162Scf00304g01115, Peaxi162Scf00304g01351, Peaxi162Scf00308g00113, Peaxi162Scf00310g00082, Peaxi162Scf00313g00914, Peaxi162Scf00314g00744, Peaxi162Scf00316g00026, Peaxi162Scf00316g00327, Peaxi162Scf00318g00323, Peaxi162Scf00321g00008,
Peaxi162Scf00324g00227, Peaxi162Scf00328g00022, Peaxi162Scf00328g00117, Peaxi162Scf00331g00003, Peaxi162Scf00332g00710, Peaxi162Scf00332g00771, Peaxi162Scf00333g00512, Peaxi162Scf00344g00199, Peaxi162Scf00344g01012, Peaxi162Scf00344g01711, Peaxi162Scf00350g00091, Peaxi162Scf00351g00326, Peaxi162Scf00351g00517, Peaxi162Scf00353g00001, Peaxi162Scf00353g00743, Peaxi162Scf00357g00114, Peaxi162Scf00359g00005, Peaxi162Scf00362g00337, Peaxi162Scf00362g00348, Peaxi162Scf00362g00641, Peaxi162Scf00362g11100, Peaxi162Scf00363g00084, Peaxi162Scf00365g00014, Peaxi162Scf00366g00813, Peaxi162Scf00366t00061,
Peaxi162Scf00372g00722, Peaxi162Scf00377g00920, Peaxi162Scf00379g00065, Peaxi162Scf00383g00612, Peaxi162Scf00384g00045, Peaxi162Scf00386g00110, Peaxi162Scf00389g00071, Peaxi162Scf00390g00329, Peaxi162Scf00394g00617, Peaxi162Scf00395g00012, Peaxi162Scf00401g00003, Peaxi162Scf00401g00118, Peaxi162Scf00401g00823, Peaxi162Scf00402g00616, Peaxi162Scf00405g00135, Peaxi162Scf00405g01311, Peaxi162Scf00406g01118, Peaxi162Scf00410g00019, Peaxi162Scf00413g00118, Peaxi162Scf00419g00813, Peaxi162Scf00420g00830, Peaxi162Scf00422g00049, Peaxi162Scf00422g00914, Peaxi162Scf00423g00726, Peaxi162Scf00424g00018,
Peaxi162Scf00424g00069, Peaxi162Scf00428g00318, Peaxi162Scf00429g00714, Peaxi162Scf00433g00411, Peaxi162Scf00433g00412, Peaxi162Scf00439g00063, Peaxi162Scf00439g00064, Peaxi162Scf00439g00084, Peaxi162Scf00439g00091, Peaxi162Scf00439g00092, Peaxi162Scf00440g00111, Peaxi162Scf00450g00126, Peaxi162Scf00450g00868, Peaxi162Scf00452g00122, Peaxi162Scf00452g00239, Peaxi162Scf00454g10013, Peaxi162Scf00455g00139, Peaxi162Scf00456t00002, Peaxi162Scf00457g00054, Peaxi162Scf00458g00325, Peaxi162Scf00459g00837, Peaxi162Scf00462g00028, Peaxi162Scf00467t00041, Peaxi162Scf00469g00034, Peaxi162Scf00471g00071,
Peaxi162Scf00474g00715, Peaxi162Scf00474g00725, Peaxi162Scf00475g00037, Peaxi162Scf00475g00124, Peaxi162Scf00476g00039, Peaxi162Scf00481g00052, Peaxi162Scf00484g00001, Peaxi162Scf00489g00024, Peaxi162Scf00496g00075, Peaxi162Scf00498g00438, Peaxi162Scf00498g00525, Peaxi162Scf00501g00127, Peaxi162Scf00504g00098, Peaxi162Scf00515g00425, Peaxi162Scf00516g00332, Peaxi162Scf00516g00519, Peaxi162Scf00517g00062, Peaxi162Scf00518g00722, Peaxi162Scf00518g00724, Peaxi162Scf00521g00036, Peaxi162Scf00523g00062, Peaxi162Scf00527g00718, Peaxi162Scf00532g00056, Peaxi162Scf00534g00211, Peaxi162Scf00535g00046,
Peaxi162Scf00535g00620, Peaxi162Scf00535g00733, Peaxi162Scf00538g00033, Peaxi162Scf00539g00056, Peaxi162Scf00540g00011, Peaxi162Scf00540g00127, Peaxi162Scf00541g00629, Peaxi162Scf00547g00081, Peaxi162Scf00548g00510, Peaxi162Scf00548g00659, Peaxi162Scf00549g00428, Peaxi162Scf00563g00007, Peaxi162Scf00564g00039, Peaxi162Scf00565g00047, Peaxi162Scf00569g00116, Peaxi162Scf00569g10016, Peaxi162Scf00570g00004, Peaxi162Scf00581g00021, Peaxi162Scf00584g00031, Peaxi162Scf00586g00008, Peaxi162Scf00587g00036, Peaxi162Scf00588g00111, Peaxi162Scf00589g00323, Peaxi162Scf00592g00464, Peaxi162Scf00608g00008,
Peaxi162Scf00608g00319, Peaxi162Scf00611g00017, Peaxi162Scf00611g00020, Peaxi162Scf00611g00411, Peaxi162Scf00612g00126, Peaxi162Scf00613g00066, Peaxi162Scf00619g00047, Peaxi162Scf00620g00617, Peaxi162Scf00625g00027, Peaxi162Scf00647g00014, Peaxi162Scf00652g00215, Peaxi162Scf00655g00023, Peaxi162Scf00661g00042, Peaxi162Scf00661g00421, Peaxi162Scf00666g00008, Peaxi162Scf00677g00338, Peaxi162Scf00679g00016, Peaxi162Scf00679g00134, Peaxi162Scf00681g00229, Peaxi162Scf00691g00518, Peaxi162Scf00692g00414, Peaxi162Scf00700g00142, Peaxi162Scf00700g00238, Peaxi162Scf00700g00427, Peaxi162Scf00701g00210,
Peaxi162Scf00708g00212, Peaxi162Scf00709g00322, Peaxi162Scf00710g00013, Peaxi162Scf00714g00617, Peaxi162Scf00717g00314, Peaxi162Scf00719g00517, Peaxi162Scf00732g00135, Peaxi162Scf00732g00248, Peaxi162Scf00732g00425, Peaxi162Scf00735g00033, Peaxi162Scf00740g00002, Peaxi162Scf00740g00562, Peaxi162Scf00744g00019, Peaxi162Scf00751g00044, Peaxi162Scf00753g00336, Peaxi162Scf00760g00110, Peaxi162Scf00770g00115, Peaxi162Scf00770g00316, Peaxi162Scf00771g00012, Peaxi162Scf00774g00121, Peaxi162Scf00775g00035, Peaxi162Scf00776g00027, Peaxi162Scf00779g00412, Peaxi162Scf00783g00122, Peaxi162Scf00784g00044,
Peaxi162Scf00790g00017, Peaxi162Scf00793g00323, Peaxi162Scf00793g00363, Peaxi162Scf00803g00218, Peaxi162Scf00803g00413, Peaxi162Scf00809g00418, Peaxi162Scf00811g00334, Peaxi162Scf00815g00314, Peaxi162Scf00818g00019, Peaxi162Scf00818g00526, Peaxi162Scf00823g00010, Peaxi162Scf00823g00039, Peaxi162Scf00825g00122, Peaxi162Scf00827g00063, Peaxi162Scf00827g00065, Peaxi162Scf00840t00042, Peaxi162Scf00842g00430, Peaxi162Scf00845g00023, Peaxi162Scf00848g00023, Peaxi162Scf00853g00433, Peaxi162Scf00860g00435, Peaxi162Scf00863g00003, Peaxi162Scf00870g00003, Peaxi162Scf00871g00029, Peaxi162Scf00880g00321,
Peaxi162Scf00890g00014, Peaxi162Scf00890g00115, Peaxi162Scf00897g00210, Peaxi162Scf00900g00110, Peaxi162Scf00904g00454, Peaxi162Scf00904g00457, Peaxi162Scf00911g00316, Peaxi162Scf00915g00031, Peaxi162Scf00916g00217, Peaxi162Scf00928g00006, Peaxi162Scf00929g00412, Peaxi162Scf00931g00018, Peaxi162Scf00931g00022, Peaxi162Scf00931t00001, Peaxi162Scf00944g00023, Peaxi162Scf00951g00329, Peaxi162Scf00954g00037, Peaxi162Scf00959g00125, Peaxi162Scf00964g00141, Peaxi162Scf00964g00153, Peaxi162Scf00975t00011, Peaxi162Scf00981g00020, Peaxi162Scf00981g00421, Peaxi162Scf00986g00225, Peaxi162Scf00987g00418,
Peaxi162Scf00991g00337, Peaxi162Scf00992g00007, Peaxi162Scf00994g00001, Peaxi162Scf01000g00123, Peaxi162Scf01004g00013, Peaxi162Scf01013g00012, Peaxi162Scf01021g00124, Peaxi162Scf01022g00112, Peaxi162Scf01022g00322, Peaxi162Scf01039g00026, Peaxi162Scf01039g00134, Peaxi162Scf01044g00227, Peaxi162Scf01049g00047, Peaxi162Scf01060g00139, Peaxi162Scf01071g00036, Peaxi162Scf01096g00317, Peaxi162Scf01105g00015, Peaxi162Scf01116g00011, Peaxi162Scf01123g00018, Peaxi162Scf01141g00035, Peaxi162Scf01161g00322, Peaxi162Scf01164g00021, Peaxi162Scf01194g00139, Peaxi162Scf01205g00019, Peaxi162Scf01208g00007,
Peaxi162Scf01216g00039, Peaxi162Scf01218g00013, Peaxi162Scf01248g00421, Peaxi162Scf01258g00118, Peaxi162Scf01260g00117, Peaxi162Scf01313g00026, Peaxi162Scf01313g00117, Peaxi162Scf01336g00015, Peaxi162Scf01350g00124, Peaxi162Scf01391t00012, Peaxi162Scf01447t00001, Peaxi162Scf01528g00013, Peaxi162Scf01615g00010, Peaxi162Scf01619g00008, Peaxi162Scf01651g00004, Peaxi162Scf01969g00020, Peaxi162Scf02014g00001, Peaxi162Scf02119g00002, Peaxi162Scf02261g00010, Peaxi162Scf02754g00016, Peaxi162Scf02754g00120, Peaxi162Scf03098g00003, Peaxi162Scf03294g00015, Peaxi162Scf03354g00001, Peaxi162Scf03709g00004,
Peaxi162Scf03783g00001, Peaxi162Scf07198g00001

Regulon: Peaxi162Scf00041g00061 targets
